Organism: Macaca mulatta

Ligands in cell-cell communication lists:
- LGALS3BP: listed by ConnectomeDB2025; inferred from the human pair; PMID 25320078
- MUC1: listed by ConnectomeDB2025; inferred from the human pair; PMID 27595232

Receptor: LOC719831